# Sulfur metabolism - Pseudarthrobacter oxydans
KEGG pathway pok00920
Organism: Pseudarthrobacter oxydans (Prokaryotes > Bacteria > Actinomycetota > Pseudarthrobacter)
Derived from the reference map by orthology, which does not show that the pathway is active here.
Class: Metabolism > Energy metabolism

[Cysteine biosynthesis, serine => cysteine (module M00021, complete in this genome)]
Step 1: L-Serine => O-Acetyl-L-serine. L-Serine + Acetyl-CoA <=> O-Acetyl-L-serine + CoA (R00586, EC 2.3.1.30). Catalysed by serine O-acetyltransferase: epsC (SMD14_11925), SMD14_15705.
Step 2: O-Acetyl-L-serine + Hydrogen sulfide => L-Cysteine. O-Acetyl-L-serine + Hydrogen sulfide <=> L-Cysteine + Acetate (R00897, EC 2.5.1.47). Catalysed by cysteine synthase: SMD14_08935, cysK (SMD14_11920).

[Assimilatory sulfate reduction, sulfate => H2S (module M00176, partly present)]
Step 1: Sulfate <=> Adenylyl sulfate. ATP + Sulfate <=> Diphosphate + Adenylyl sulfate (R00529, EC 2.7.7.4). Catalysed by sulfate adenylyltransferase subunit 1: SMD14_15195; sulfate adenylyltransferase subunit 2: cysD (SMD14_15200).
Step 2: Adenylyl sulfate => 3'-Phosphoadenylyl sulfate. Reaction R00509. No gene is listed for this step.
Step 3: 3'-Phosphoadenylyl sulfate => Sulfite. Thioredoxin + 3'-Phosphoadenylyl sulfate <=> Thioredoxin disulfide + Sulfite + Adenosine 3',5'-bisphosphate (R02021, EC 1.8.4.8). Catalysed by phosphoadenosine phosphosulfate reductase: SMD14_15205.
Step 4: Sulfite <=> Hydrogen sulfide. Hydrogen sulfide + 6 Oxidized ferredoxin + 3 H2O <=> Sulfite + 6 Reduced ferredoxin + 6 H+ (R00859, EC 1.8.7.1). Catalysed by sulfite reductase (ferredoxin): SMD14_15210.

[Further reactions]
  O-Succinyl-L-homoserine + Hydrogen sulfide => Succinate + L-Homocysteine. O-Succinyl-L-homoserine + Hydrogen sulfide <=> L-Homocysteine + Succinate (R01288, EC 2.5.1.48, 2.5.1.-). Catalysed by cystathionine gamma-synthase: SMD14_03720, SMD14_14880; O-succinylhomoserine sulfhydrylase: SMD14_18870.
  Hydrogen sulfide => Polysulfide. n Hydrogen sulfide + n Quinone <=> Polysulfide + n Hydroquinone (R10152, EC 1.8.5.4). Catalysed by sulfide:quinone oxidoreductase: SMD14_16130.
  Thiosulfate => Sulfite. Thiosulfate + Cyanide ion <=> Sulfite + Thiocyanate (R01931, EC 2.8.1.1). Catalysed by thiosulfate/3-mercaptopyruvate sulfurtransferase: SMD14_08480, SMD14_12780.
  L-Homoserine => O-Succinyl-L-homoserine. Succinyl-CoA + L-Homoserine <=> CoA + O-Succinyl-L-homoserine (R01777, EC 2.3.1.46). Catalysed by homoserine O-acetyltransferase/O-succinyltransferase: SMD14_06900.
  Alkanesulfonate => Sulfite. Alkanesulfonate + Reduced FMN + Oxygen <=> Aldehyde + FMN + Sulfite + H2O (R07210, EC 1.14.14.5). Catalysed by FMN reductase: SMD14_19985.
  Methanesulfonic acid => Sulfite. Methanesulfonic acid + Reduced FMN + Oxygen <=> FMN + Sulfite + H2O + Formaldehyde (R10206, EC 1.14.14.34, 1.14.14.5). Catalysed by FMN reductase: SMD14_19985.

[Other genes on the map]
  SMD14_00895: ABC transporter substrate-binding protein [K15553]
  SMD14_09335: ABC transporter substrate-binding protein [K15553]
  SMD14_15185: ABC transporter substrate-binding protein [K15553]
  SMD14_17305: ABC transporter substrate-binding protein [K15553]
  SMD14_09340: ABC transporter permease [K15554]
  SMD14_15175: ABC transporter permease [K15554]
  SMD14_17310: ABC transporter permease [K15554]
  SMD14_09345: ABC transporter ATP-binding protein [K15555; EC 7.6.2.14]
  SMD14_15180: ABC transporter ATP-binding protein [K15555; EC 7.6.2.14]
  SMD14_17315: ABC transporter ATP-binding protein [K15555; EC 7.6.2.14]

[Modules complete in this genome]
  Cysteine biosynthesis, serine => cysteine (M00021)
